Organism: Streptomyces dysideae. Proteins placed by automatic annotation (unreviewed entries).

Member: glutathione gamma-glutamate hydrolase (EC 3.4.19.13); gamma-glutamyltransferase (EC 2.3.2.2). Genes: AQJ91_16345 (A0A117S1B7)
  an S-substituted glutathione + H2O = an S-substituted L-cysteinylglycine + L-glutamate [RHEA:59468]
  glutathione + H2O = L-cysteinylglycine + L-glutamate [RHEA:28807]
  an N-terminal (5-L-glutamyl)-[peptide] + an alpha-amino acid = 5-L-glutamyl amino acid + an N-terminal L-alpha-aminoacyl-[peptide] [RHEA:23904]

Pathway: glutathione metabolism (sulfur metabolism) in Streptomyces dysideae.
